MapMan bin: Cell cycle organisation > mitosis and meiosis > meiotic recombination > meiotic crossover > FANCM-MHF DNA remodeling complex > DNA translocase component FANCM
Species: Allium sativum
Database: MapMan bin assignment (PLAZA 5.0)
Identifier: 13.3.5.5.4.1
Parent bin: Cell cycle organisation > mitosis and meiosis > meiotic recombination > meiotic crossover > FANCM-MHF DNA remodeling complex

Genes assigned to this bin (1):
- Asa5G04474
